Organism: Gordonia aichiensis NBRC 108223. Proteins placed by automatic annotation (unreviewed entries).

Sub-pathway: L-serine from 3-phospho-D-glycerate
Step 1 of 3: phosphoglycerate dehydrogenase (EC 1.1.1.95); 2-oxoglutarate reductase (EC 1.1.1.399). Genes: serA (GOACH_08_00720, L7KKA4)
  (2R)-3-phosphoglycerate + NAD(+) = 3-phosphooxypyruvate + NADH + H(+) [RHEA:12641]
  (R)-2-hydroxyglutarate + NAD(+) = 2-oxoglutarate + NADH + H(+) [RHEA:49612]
Step 2 of 3: phosphoserine transaminase (EC 2.6.1.52). Genes: serC (GOACH_07_00770, L7KM52)
  O-phospho-L-serine + 2-oxoglutarate = 3-phosphooxypyruvate + L-glutamate [RHEA:14329]
  4-(phosphooxy)-L-threonine + 2-oxoglutarate = (R)-3-hydroxy-2-oxo-4-phosphooxybutanoate + L-glutamate [RHEA:16573]
Step 3 of 3: phosphoserine phosphatase (EC 3.1.3.3). Genes: serB (GOACH_08_00130, L7KJA0)
  O-phospho-D-serine + H2O = D-serine + phosphate [RHEA:24873]
  O-phospho-L-serine + H2O = L-serine + phosphate [RHEA:21208]

Pathway: L-serine biosynthesis (amino-acid biosynthesis) in Gordonia aichiensis NBRC 108223.
